A KEGG organism pathway
Organism: Dickeya ananatis (Prokaryotes > Bacteria > Enterobacteria > Dickeya)
Projected from a reference pathway through KEGG orthologs, so not all of it need apply to this organism.
Only part of this genome's gene assignments is listed here.

[Reactions]
* 3-[(3aS,4S,5R,7aS)-5-Hydroxy-7a-methyl-1-oxooctahydro-1H-inden-4-yl]-3-oxopropanoyl-CoA => Acetyl-CoA + (3aS,4S,5R,7aS)-5-Hydroxy-7a-methyl-1-oxooctahydro-1H-indene-4-carboxyl-CoA. 3-[(3aS,4S,5R,7aS)-5-Hydroxy-7a-methyl-1-oxooctahydro-1H-inden-4-yl]-3-oxopropanoyl-CoA + CoA <=> (3aS,4S,5R,7aS)-5-Hydroxy-7a-methyl-1-oxooctahydro-1H-indene-4-carboxyl-CoA + Acetyl-CoA (R13479, EC 2.3.1.16). Catalysed by acetyl-CoA acyltransferase: fadI (V6C41_00870), fadA (V6C41_07970).
* 9-Carboxy-6-methyl-3,7-dioxononanoyl-CoA => Acetyl-CoA + 7-Carboxy-4-methyl-5-oxoheptanoyl-CoA. 9-Carboxy-6-methyl-3,7-dioxononanoyl-CoA + CoA <=> 7-Carboxy-4-methyl-5-oxoheptanoyl-CoA + Acetyl-CoA (R13483, EC 2.3.1.16). Catalysed by acetyl-CoA acyltransferase: fadI, fadA.
* 3,24-Dioxocholest-4-en-26-oyl-CoA => Propanoyl-CoA + 3-Oxochol-4-en-24-oyl-CoA. 3,24-Dioxocholest-4-en-26-oyl-CoA + CoA <=> 3-Oxochol-4-en-24-oyl-CoA + Propanoyl-CoA (R13467, EC 2.3.1.16). Catalysed by acetyl-CoA acyltransferase: fadI, fadA.
* 3,22-Dioxochol-4-en-24-oyl-CoA => Acetyl-CoA + 3-Oxopregnene-20-carboxyl-CoA. 3,22-Dioxochol-4-en-24-oyl-CoA + CoA <=> 3-Oxopregnene-20-carboxyl-CoA + Acetyl-CoA (R13471, EC 2.3.1.16). Catalysed by acetyl-CoA acyltransferase: fadI, fadA.

Name of this pathway: Steroid degradation - Dickeya ananatis
KEGG pathway dad00984
Class: Metabolism > Xenobiotics biodegradation and metabolism
